Organism: Saccharopolyspora erythraea NRRL 2338. Proteins placed by automatic annotation (unreviewed entries).

Sub-pathway: UDP-alpha-D-glucuronate from UDP-alpha-D-glucose
Step 1 of 1: UDP-glucose 6-dehydrogenase (EC 1.1.1.22). Genes: rkpK (SACE_0095, A4F5X4)
  UDP-alpha-D-glucose + 2 NAD(+) + H2O = UDP-alpha-D-glucuronate + 2 NADH + 3 H(+) [RHEA:23596]

Pathway: UDP-alpha-D-glucuronate biosynthesis (nucleotide-sugar biosynthesis) in Saccharopolyspora erythraea NRRL 2338.
